Riboflavin biosynthesis in Falsibacillus pallidus

Class: Cofactor biosynthesis. Proteins placed by automatic annotation (unreviewed entries).

Sub-pathway: 2-hydroxy-3-oxobutyl phosphate from D-ribulose 5-phosphate
Step 1 of 1: 3,4-dihydroxy-2-butanone-4-phosphate synthase (EC 4.1.99.12); GTP cyclohydrolase II (EC 3.5.4.25). Genes: ribBA (DFR59_104179, A0A370GHJ9)
  D-ribulose 5-phosphate = (2S)-2-hydroxy-3-oxobutyl phosphate + formate + H(+) [RHEA:18457]
  GTP + 4 H2O = 2,5-diamino-6-hydroxy-4-(5-phosphoribosylamino)-pyrimidine + formate + 2 phosphate + 3 H(+) [RHEA:23704]

Sub-pathway: 5-amino-6-(D-ribitylamino)uracil from GTP
Step 2 of 4: diaminohydroxyphosphoribosylaminopyrimidine deaminase (EC 3.5.4.26); 5-amino-6-(5-phosphoribosylamino)uracil reductase (EC 1.1.1.193). Genes: DFR59_104177 (A0A370GH46)
  2,5-diamino-6-hydroxy-4-(5-phosphoribosylamino)-pyrimidine + H2O + H(+) = 5-amino-6-(5-phospho-D-ribosylamino)uracil + NH4(+) [RHEA:21868]
  5-amino-6-(5-phospho-D-ribitylamino)uracil + NADP(+) = 5-amino-6-(5-phospho-D-ribosylamino)uracil + NADPH + H(+) [RHEA:17845]

Sub-pathway: riboflavin from 2-hydroxy-3-oxobutyl phosphate and 5-amino-6-(D-ribitylamino)uracil
Step 1 of 2: 6,7-dimethyl-8-ribityllumazine synthase (EC 2.5.1.78). Genes: ribH (DFR59_104180, A0A370GH49)
  (2S)-2-hydroxy-3-oxobutyl phosphate + 5-amino-6-(D-ribitylamino)uracil = 6,7-dimethyl-8-(1-D-ribityl)lumazine + phosphate + 2 H2O + H(+) [RHEA:26152]
